A KEGG organism pathway
Organism: Chlamydia muridarum Nigg (Prokaryotes > Bacteria > Chlamydiota > Chlamydia)
The steps and any description are KEGG's general ones. This genome's genes are matched to them by orthology.

Reactions:
  L-Arginine => Agmatine. L-Arginine <=> Agmatine + CO2 (R00566, EC 4.1.1.19). Catalysed by arginine decarboxylase: TC_0652.
  L-erythro-4-Hydroxyglutamate => (4R)-4-Hydroxy-2-oxoglutarate. L-erythro-4-Hydroxyglutamate + 2-Oxoglutarate <=> (4R)-4-Hydroxy-2-oxoglutarate + L-Glutamate (R05052, EC 2.6.1.1). Catalysed by aspartate aminotransferase: TC_0005.

This pathway is Arginine and proline metabolism - Chlamydia muridarum Nigg.
KEGG pathway cmu00330
Class: Metabolism > Amino acid metabolism
